A KEGG organism pathway
Organism: Nocardioides anomalus (Prokaryotes > Bacteria > Actinomycetota > Nocardioides)
Projected from a reference pathway through KEGG orthologs, so not all of it need apply to this organism.
Only part of this genome's gene assignments is listed here.

Reactions:
Sphingosine 1-phosphate => Ethanolamine phosphate. Sphingosine 1-phosphate <=> Ethanolamine phosphate + Hexadecenal (R06516, EC 4.1.2.27). Catalysed by sphinganine-1-phosphate aldolase: G5V58_18640.
Sphinganine 1-phosphate => Ethanolamine phosphate. Sphinganine 1-phosphate <=> Ethanolamine phosphate + Hexadecanal (R02464, EC 4.1.2.27). Catalysed by sphinganine-1-phosphate aldolase: G5V58_18640.
Digalactosylceramide => Galactosylceramide. Digalactosylceramide + H2O <=> Galactosylceramide + D-Galactose (R04019, EC 3.2.1.22). Catalysed by alpha-galactosidase: G5V58_20775.
alpha-D-Galactosyl-(1->4)-beta-D-galactosyl-(1->4)-beta-D-glucosyl-(1<->1)-ceramide => Lactosylceramide. alpha-D-Galactosyl-(1->4)-beta-D-galactosyl-(1->4)-beta-D-glucosyl-(1<->1)-ceramide + H2O <=> D-Galactose + Lactosylceramide (R03618, EC 3.2.1.22). Catalysed by alpha-galactosidase: G5V58_20775.

This pathway is Sphingolipid metabolism - Nocardioides anomalus.
KEGG pathway nano00600
Class: Metabolism > Lipid metabolism
